Organism: Hoyosella subflava DQS3-9A1, genome GCF_000214175.1 (Actinomycetota); 13 of 15 orthologous groups of one pathway present.

- AccA, Acetyl-CoA carboxylase alpha subunit (COG0825; EC 6.4.1.2): AS9A_RS04175 (WP_013805662.1, 496 aa)
- AccC, Biotin carboxylase (COG0439; EC 6.3.4.14): AS9A_RS01565 (WP_013805130.1, 407 aa), AS9A_RS05385 (WP_013805912.1, 425 aa), AS9A_RS06730 (WP_013806193.1, 440 aa), AS9A_RS13425 (WP_013807588.1, 494 aa)
- AccD, Acetyl-CoA carboxylase beta subunit (COG0777; EC 6.4.1.2): AS9A_RS04175 (WP_013805662.1, 496 aa)
- FabD, Malonyl CoA-acyl carrier protein transacylase (COG0331; EC 2.3.1.39): AS9A_RS05945 (WP_013806026.1, 309 aa), AS9A_RS17330 (WP_237707966.1, 3022 aa)
- FabH, 3-oxoacyl-[acyl-carrier-protein] synthase III (COG0332; EC 2.3.1.41;EC 2.3.1.180): AS9A_RS13975 (WP_013807701.1, 339 aa), AS9A_RS13990 (WP_013807704.1, 355 aa)
- FabG, 3-oxoacyl-[acyl-carrier-protein] reductase (COG1028; EC 1.1.1.100): AS9A_RS00280 (WP_013804867.1, 255 aa), AS9A_RS00670 (WP_013804948.1, 252 aa), AS9A_RS00765 (WP_013804967.1, 259 aa), AS9A_RS00800 (WP_041451335.1, 251 aa), AS9A_RS00810 (WP_083826412.1, 256 aa), AS9A_RS03580 (WP_013805537.1, 283 aa), AS9A_RS03770 (WP_013805576.1, 265 aa), AS9A_RS03780 (WP_013805578.1, 297 aa), AS9A_RS04580 (WP_013805747.1, 260 aa), AS9A_RS04645 (WP_013805760.1, 266 aa), AS9A_RS04650 (WP_013805761.1, 301 aa), AS9A_RS04920 (WP_013805816.1, 294 aa), AS9A_RS04925 (WP_013805817.1, 253 aa), AS9A_RS06870 (WP_013806222.1, 279 aa), AS9A_RS08105 (WP_013806477.1, 255 aa), AS9A_RS08315 (WP_013806521.1, 253 aa), AS9A_RS08360 (WP_013806531.1, 253 aa), AS9A_RS09245 (WP_013806708.1, 255 aa), AS9A_RS09295 (WP_041451741.1, 243 aa), AS9A_RS09425 (WP_041450987.1, 478 aa), AS9A_RS10355 (WP_013806937.1, 271 aa), AS9A_RS10865 (WP_013807045.1, 244 aa), AS9A_RS10955 (WP_013807064.1, 280 aa), AS9A_RS11660 (WP_013807217.1, 271 aa), AS9A_RS12075 (WP_013807302.1, 262 aa), AS9A_RS12080 (WP_013807303.1, 247 aa), AS9A_RS13140 (WP_013807528.1, 2254 aa), AS9A_RS14390 (WP_041451110.1, 340 aa), AS9A_RS14785 (WP_013807869.1, 277 aa), AS9A_RS16455 (WP_013808226.1, 270 aa), AS9A_RS18480 (WP_013808645.1, 244 aa), AS9A_RS19115 (WP_041451220.1, 289 aa), AS9A_RS19670 (WP_013808895.1, 446 aa), AS9A_RS20210 (WP_013809008.1, 259 aa), AS9A_RS20255 (WP_013809017.1, 253 aa), AS9A_RS20880 (WP_013809148.1, 268 aa), AS9A_RS21295 (WP_041451273.1, 280 aa), AS9A_RS21470 (WP_049793812.1, 252 aa), AS9A_RS24605 (WP_237707910.1, 84 aa)
- FabI, Enoyl-[acyl-carrier-protein] reductase (COG0623; EC 1.3.1.9): AS9A_RS09300 (WP_013806720.1, 263 aa)
- FabB, 3-oxoacyl-[acyl-carrier-protein] synthase (COG0304; EC 2.3.1.41): AS9A_RS05935 (WP_041450899.1, 414 aa), AS9A_RS17330 (WP_237707966.1, 3022 aa)
- PaaJ, Acetyl-CoA acetyltransferase (COG0183; EC 2.3.1.9): AS9A_RS03755 (WP_013805573.1, 387 aa), AS9A_RS03885 (WP_013805599.1, 406 aa), AS9A_RS04405 (WP_013805711.1, 388 aa), AS9A_RS04520 (WP_013805735.1, 407 aa), AS9A_RS04525 (WP_013805736.1, 388 aa), AS9A_RS04530 (WP_013805737.1, 355 aa), AS9A_RS04590 (WP_013805749.1, 383 aa), AS9A_RS04670 (WP_013805765.1, 386 aa), AS9A_RS04765 (WP_013805785.1, 387 aa), AS9A_RS04770 (WP_041450874.1, 347 aa), AS9A_RS08365 (WP_013806532.1, 404 aa), AS9A_RS10645 (WP_013806999.1, 393 aa), AS9A_RS11955 (WP_041451866.1, 393 aa), AS9A_RS12760 (WP_013807447.1, 405 aa), AS9A_RS15575 (WP_041451137.1, 395 aa), AS9A_RS16505 (WP_013808237.1, 405 aa), AS9A_RS19130 (WP_013808784.1, 397 aa), AS9A_RS19665 (WP_013808894.1, 436 aa)
- FadB, 3-hydroxyacyl-CoA dehydrogenase (COG1250; EC 1.1.1.35): AS9A_RS02955 (WP_013805409.1, 308 aa), AS9A_RS03890 (WP_013805600.1, 719 aa), AS9A_RS12755 (WP_013807446.1, 720 aa), AS9A_RS20615 (WP_013809093.1, 282 aa)
- CaiD, Enoyl-CoA hydratase/carnithine racemase (COG1024; EC 4.2.1.17;EC 4.2.1.149): AS9A_RS02140 (WP_049793633.1, 997 aa), AS9A_RS02175 (WP_013805251.1, 268 aa), AS9A_RS03535 (WP_013805527.1, 283 aa), AS9A_RS03785 (WP_013805579.1, 260 aa), AS9A_RS03890 (WP_013805600.1, 719 aa), AS9A_RS04185 (WP_041451500.1, 242 aa), AS9A_RS04565 (WP_013805744.1, 286 aa), AS9A_RS04640 (WP_013805759.1, 260 aa), AS9A_RS04795 (WP_013805791.1, 272 aa), AS9A_RS10305 (WP_013806927.1, 224 aa), AS9A_RS10635 (WP_083826518.1, 274 aa), AS9A_RS10640 (WP_013806998.1, 273 aa), AS9A_RS11455 (WP_049793714.1, 181 aa), AS9A_RS11995 (WP_013807286.1, 343 aa), AS9A_RS12535 (WP_013807399.1, 255 aa), AS9A_RS12595 (WP_013807413.1, 312 aa), AS9A_RS12745 (WP_013807444.1, 260 aa), AS9A_RS12755 (WP_013807446.1, 720 aa), AS9A_RS14305 (WP_013807770.1, 273 aa), AS9A_RS14800 (WP_013807872.1, 254 aa), AS9A_RS15540 (WP_013808025.1, 259 aa), AS9A_RS15820 (WP_049793922.1, 234 aa), AS9A_RS15935 (WP_049793923.1, 266 aa), AS9A_RS16420 (WP_013808219.1, 255 aa), AS9A_RS16425 (WP_013808220.1, 337 aa), AS9A_RS18460 (WP_013808641.1, 234 aa), AS9A_RS19140 (WP_041451221.1, 267 aa), AS9A_RS19465 (WP_192808206.1, 268 aa), AS9A_RS20660 (WP_013809101.1, 297 aa), AS9A_RS21300 (WP_013809236.1, 226 aa)
- CaiA, Acyl-CoA dehydrogenase (COG1960; EC 1.3.99.-): AS9A_RS01275 (WP_013805073.1, 416 aa), AS9A_RS01735 (WP_041451393.1, 642 aa), AS9A_RS02155 (WP_013805247.1, 392 aa), AS9A_RS02170 (WP_013805250.1, 385 aa), AS9A_RS02855 (WP_013805391.1, 426 aa), AS9A_RS03530 (WP_013805526.1, 390 aa), AS9A_RS03725 (WP_013805564.1, 410 aa), AS9A_RS03750 (WP_013805572.1, 390 aa), AS9A_RS03875 (WP_013805597.1, 380 aa), AS9A_RS04370 (WP_013805703.1, 716 aa), AS9A_RS04385 (WP_013805706.1, 351 aa), AS9A_RS04390 (WP_041450863.1, 384 aa), AS9A_RS04470 (WP_041451515.1, 393 aa), AS9A_RS04550 (WP_013805741.1, 381 aa), AS9A_RS04555 (WP_013805742.1, 328 aa), AS9A_RS04560 (WP_013805743.1, 377 aa), AS9A_RS04575 (WP_013805746.1, 383 aa), AS9A_RS04910 (WP_013805814.1, 360 aa), AS9A_RS04915 (WP_013805815.1, 393 aa), AS9A_RS08110 (WP_013806478.1, 401 aa), AS9A_RS08370 (WP_013806533.1, 379 aa), AS9A_RS10940 (WP_013807061.1, 411 aa), AS9A_RS11415 (WP_013807163.1, 402 aa), AS9A_RS12450 (WP_013807382.1, 647 aa), AS9A_RS12515 (WP_013807395.1, 598 aa), AS9A_RS12720 (WP_013807439.1, 384 aa), AS9A_RS12800 (WP_013807456.1, 380 aa), AS9A_RS13190 (WP_013807538.1, 397 aa), AS9A_RS14190 (WP_013807747.1, 461 aa), AS9A_RS14205 (WP_013807750.1, 368 aa), AS9A_RS14210 (WP_013807751.1, 394 aa), AS9A_RS14670 (WP_013807843.1, 570 aa), AS9A_RS15260 (WP_013807968.1, 386 aa), AS9A_RS15940 (WP_041452066.1, 381 aa), AS9A_RS16415 (WP_013808218.1, 540 aa), AS9A_RS16465 (WP_013808228.1, 387 aa), AS9A_RS17235 (WP_013808388.1, 613 aa), AS9A_RS17870 (WP_013808516.1, 463 aa), AS9A_RS17875 (WP_013808517.1, 400 aa), AS9A_RS18315 (WP_013808611.1, 386 aa), AS9A_RS18635 (WP_013808678.1, 406 aa), AS9A_RS18730 (WP_013808698.1, 385 aa), AS9A_RS19110 (WP_013808780.1, 743 aa), AS9A_RS19640 (WP_013808889.1, 611 aa), AS9A_RS20620 (WP_013809094.1, 386 aa), AS9A_RS20650 (WP_013809099.1, 381 aa), AS9A_RS20805 (WP_013809132.1, 387 aa), AS9A_RS21060 (WP_013809186.1, 633 aa), AS9A_RS21270 (WP_013809230.1, 383 aa)
- AcpP, Acyl carrier protein (COG0236): AS9A_RS00530 (WP_041451321.1, 1614 aa), AS9A_RS02215 (WP_013805262.1, 6760 aa), AS9A_RS02220 (WP_013805263.1, 5610 aa), AS9A_RS05940 (WP_013806025.1, 99 aa), AS9A_RS19470 (WP_148262513.1, 7383 aa), AS9A_RS21150 (WP_013809206.1, 7481 aa)
Not found in this genome: AccB (COG0511), FabA (COG0764)

Pathway or system: Fatty acids biosynthesis.
